GDP-alpha-D-mannose biosynthesis in Rosa chinensis

Class: Nucleotide-sugar biosynthesis. Proteins placed by automatic annotation (unreviewed entries).

Sub-pathway: alpha-D-mannose 1-phosphate from D-fructose 6-phosphate
Step 1 of 2: mannose-6-phosphate isomerase (EC 5.3.1.8). Genes: RchiOBHm_Chr7g0208231 (A0A2P6P9N1), RchiOBHm_Chr5g0081291 (A0A2P6QMZ5), RchiOBHm_Chr4g0399291 (A0A2P6QSH7), RchiOBHm_Chr4g0434871 (A0A2P6R1M0)
  D-mannose 6-phosphate = D-fructose 6-phosphate [RHEA:12356]
Step 2 of 2: phosphomannomutase (EC 5.4.2.8). Genes: RchiOBHm_Chr5g0045001 (A0A2P6QDS2), RchiOBHm_Chr4g0404481 (A0A2P6QTT6), RchiOBHm_Chr1g0353671 (A0A2P6SGY2), RchiOBHm_Chr1g0364561 (A0A2P6SJS3)
  alpha-D-mannose 1-phosphate = D-mannose 6-phosphate [RHEA:11140]

Not placed at a step:
Other members. Genes: RchiOBHm_Chr6g0306831 (A0A2P6Q080), RchiOBHm_Chr1g0368511 (A0A2P6SKS3)
